Vancomycin resistance - Ammonifex degensii
KEGG pathway adg01502
Organism: Ammonifex degensii (Prokaryotes > Bacteria > Clostridia > Ammonifex)
Genes are placed on KEGG's reference pathway by orthology. The organism may not use every step.
Class: Human Diseases > Drug resistance: antimicrobial

Genes
* Adeg_1108: D-alanine/D-alanine ligase [K01921; EC 6.3.2.4]
* Adeg_1758: alanine racemase [K01775; EC 5.1.1.1]
* Adeg_1568: UDP-N-acetylmuramoylalanyl-D-glutamyl-2,6-diaminopimelate/D-alanyl-D-alanyl ligase [K01929; EC 6.3.2.10]
* Adeg_1567: phospho-N-acetylmuramoyl-pentapeptide-transferase [K01000; EC 2.7.8.13]
* Adeg_1564: UDP-N-acetylglucosamine--N-acetylmuramyl-(pentapeptide) pyrophosphoryl-undecaprenol N-acetylglucosamine transferase [K02563; EC 2.4.1.227]
